One subsystem of EMBL GEMs Deferribacter desulfuricans SSM1, a genome-scale metabolic model of Deferribacter desulfuricans SSM1: 6 reactions and 19 genes.
The model file names no subsystems; reactions are grouped by the subsystem or pathway that their identifiers have in BiGG, VMH, KEGG or MetaCyc, so a group may be only a fragment of its pathway.

1. Formate dehydrogenase (quinone-8: 2 protons), EC 1.2.2.1
   Formate [cytosol] + 3 H+ [cytosol] + Ubiquinone-8 [cytosol] → CO2 [cytosol] + Ubiquinol-8 [cytosol] + 2 H+ [extracellular space]
   Genes: WP_013008040.1

2. NADH dehydrogenase (menaquinone-8 & 3 protons) (periplasm), EC 1.6.5.3
   4 H+ [cytosol] + Menaquinone 8 [cytosol] + NADH [cytosol] → Menaquinol 8 [cytosol] + NAD+ [cytosol] + 3 H+ [periplasm]
   Genes: WP_013008668.1 and WP_013008669.1 and WP_013008670.1 and WP_013008671.1 and WP_013008672.1 and WP_013008673.1 and WP_013008674.1 and WP_013008675.1 and WP_013008676.1 and WP_013008677.1 and WP_013008679.1 and WP_013008680.1 and WP_013008681.1 and WP_050742524.1

3. NADPH Quinone Reductase (Menaquinone-8)
   H+ + Menaquinone 8 + NADPH → Menaquinol 8 + NADP+  (cytosol)
   Genes: WP_013008316.1 and WP_013008317.1

4. QRr
   H+ + NADPH + Ubiquinone → NADP+ + Ubiquinol  (cytosol)
   Genes: WP_041223740.1

5. Succinate dehydrogenase (irreversible)
   Ubiquinone-8 + Succinate → Fumarate + Ubiquinol-8  (cytosol)

6. Thioredoxin reductase (NADPH), EC 1.8.1.9
   H+ + NADPH + Oxidized thioredoxin → NADP+ + Reduced thioredoxin  (cytosol)
   Genes: WP_013007245.1

Genes: WP_013008040.1, WP_013008668.1, WP_013008669.1, WP_013008670.1, WP_013008671.1, WP_013008672.1, WP_013008673.1, WP_013008674.1, WP_013008675.1, WP_013008676.1, WP_013008677.1, WP_013008679.1, WP_013008680.1, WP_013008681.1, WP_050742524.1, WP_013008316.1, WP_013008317.1, WP_041223740.1, WP_013007245.1

Subsystem: Oxidative Phosphorylation